Lysine biosynthesis - Treponema denticola
KEGG pathway tde00300
Organism: Treponema denticola (Prokaryotes > Bacteria > Spirochaetota > Treponema)
Derived from the reference map by orthology, which does not show that the pathway is active here.
Class: Metabolism > Amino acid metabolism

Reactions:
- N-Succinyl-LL-2,6-diaminoheptanedioate => LL-2,6-Diaminoheptanedioate. N-Succinyl-LL-2,6-diaminoheptanedioate + H2O <=> Succinate + LL-2,6-Diaminoheptanedioate (R02734, EC 3.5.1.18). Catalysed by succinyl-diaminopimelate desuccinylase: TDE_0068.
- meso-2,6-Diaminoheptanedioate => UDP-N-acetylmuramoyl-L-alanyl-gamma-D-glutamyl-meso-2,6-diaminopimelate. ATP + UDP-N-acetylmuramoyl-L-alanyl-D-glutamate + meso-2,6-Diaminoheptanedioate <=> ADP + Orthophosphate + UDP-N-acetylmuramoyl-L-alanyl-gamma-D-glutamyl-meso-2,6-diaminopimelate (R02788, EC 6.3.2.13). Catalysed by UDP-N-acetylmuramoyl-L-alanyl-D-glutamate--2,6-diaminopimelate ligase: TDE_0825.
- UDP-N-acetylmuramoyl-L-alanyl-gamma-D-glutamyl-meso-2,6-diaminopimelate => UDP-N-acetylmuramoyl-L-alanyl-D-glutamyl-6-carboxy-L-lysyl-D-alanyl-D-alanine. ATP + UDP-N-acetylmuramoyl-L-alanyl-gamma-D-glutamyl-meso-2,6-diaminopimelate + D-Alanyl-D-alanine <=> ADP + Orthophosphate + UDP-N-acetylmuramoyl-L-alanyl-D-glutamyl-6-carboxy-L-lysyl-D-alanyl-D-alanine (R04617, EC 6.3.2.10). Catalysed by UDP-N-acetylmuramoyl-tripeptide--D-alanyl-D-alanine ligase: murF (TDE_1200).
